AGORA2 Eremococcus coleocola ACS 139 V Col8: Terpenoid backbone biosynthesis
Organism: Eremococcus coleocola ACS 139 V Col8
4 reactions and 3 genes.

1. geranylgeranyltranstransferase, EC 2.5.1.81
   2-trans,6-trans,10-trans-geranylgeranyl diphosphate(3-) + Isopentenyl diphosphate -> all-trans-Pentaprenyl diphosphate + Diphosphate  (cytosol)
   Genes: (HMPREF9257_RS01935 or HMPREF9257_RS06215) or HMPREF9257_RS06225

2. trans-pentaprenyltranstransferase, EC 2.5.1.90
   Isopentenyl diphosphate + all-trans-Pentaprenyl diphosphate -> all-trans-Hexaprenyl diphosphate + Diphosphate  (cytosol)
   Genes: (HMPREF9257_RS06215 or HMPREF9257_RS01935) or HMPREF9257_RS06225

3. trans-hexaprenyltranstransferase, EC 2.5.1.30
   all-trans-Hexaprenyl diphosphate + Isopentenyl diphosphate -> all-trans-Heptaprenyl diphosphate + Diphosphate  (cytosol)
   Genes: (HMPREF9257_RS01935 or HMPREF9257_RS06215) and HMPREF9257_RS06225

4. all-trans-Heptaprenyltransferase, EC 2.5.1.90
   all-trans-Heptaprenyl diphosphate + Isopentenyl diphosphate -> all-trans-Octaprenyl diphosphate + Diphosphate  (cytosol)